Biosynthesis of various plant secondary metabolites - Corynebacterium suranareeae
KEGG pathway csur00999
Organism: Corynebacterium suranareeae (Prokaryotes > Bacteria > Actinomycetota > Corynebacterium)
Projected from a reference pathway through KEGG orthologs, so not all of it need apply to this organism.
Class: Metabolism > Biosynthesis of other secondary metabolites

## Reactions
L-Methionine => S-Adenosyl-L-methionine. Orthophosphate + Diphosphate + S-Adenosyl-L-methionine <=> ATP + L-Methionine + H2O (R00177, EC 2.5.1.6). Catalysed by S-adenosylmethionine synthetase: metK (N24_1685).
cis-beta-D-Glucosyl-2-hydroxycinnamate => cis-2-Hydroxycinnamate. cis-beta-D-Glucosyl-2-hydroxycinnamate + H2O <=> cis-2-Hydroxycinnamate + D-Glucose (R04998, EC 3.2.1.21). Catalysed by beta-glucosidase: N24_0445.
